L-threonine degradation via oxydo-reductase pathway in Sodaliphilus pleomorphus

Class: Amino-acid degradation. Proteins placed by automatic annotation (unreviewed entries).

Sub-pathway: glycine from L-threonine
Step 2 of 2: glycine C-acetyltransferase (EC 2.3.1.29). Genes: kbl (FYJ29_11105, A0A6L5XFM9)
  glycine + acetyl-CoA = (2S)-2-amino-3-oxobutanoate + CoA [RHEA:20736]
